Protein biosynthesis > ribosome biogenesis > large ribosomal subunit (LSU) > LSU proteome > component RPL31
Dioscorea dumetorum, MapMan bin assignment (PLAZA 5.0)

Identifier: 17.1.2.1.32
Parent bin: Protein biosynthesis > ribosome biogenesis > large ribosomal subunit (LSU) > LSU proteome

Genes assigned to this bin (3):
- DDU775G0331
- DDU871G0010
- DDU888G0070
